One subsystem of 16bestgem Ascophyllum nodosum MALE, a genome-scale metabolic model of Ascophyllum nodosum: 3 reactions and 4 genes.

- S-adenosyl-L-methionine + guanine37 in tRNAPhe → an N1-methylguanine37 in tRNAPhe + S-adenosyl-L-homocysteine + H+ in the cytosol. RXN-14517, encoded by A_nodosum_M_contig88_92_7.
- S-adenosyl-L-methionine + 4-demethylwyosine37 in tRNAPhe → S-methyl-5'-thioadenosine + 7-[(3S)-3-amino-3-carboxypropyl]-4-demethylwyosine37 in tRNAPhe + H+ in the cytosol. RXN-14518, encoded by (A_nodosum_M_contig2817_9_1) or (A_nodosum_M_contig6_56_46).
- S-adenosyl-L-methionine + 7-[(3S)-3-amino-3-carboxypropyl]-4-demethylwyosine37 in tRNAPhe → S-adenosyl-L-homocysteine + 7-[(3S)-(3-amino-3-carboxypropyl)]-wyosine37 in tRNAPhe + H+ in the cytosol. RXN-14519, encoded by A_nodosum_M_contig171_72_1.

Subsystem: 7-(3-amino-3-carboxypropyl)-wyosine biosynthesis